# Protein homeostasis > ubiquitin-proteasome system > ubiquitin-fold protein conjugation > ubiquitin conjugation (ubiquitylation) > ubiquitin-ligase E3 activities > RING-domain E3 ligase activities > RING-H2-class ligase activities > ubiquitin protein ligase (RFI2)

Organism: Helianthus annuus
Source: MapMan bin assignment (PLAZA 5.0)

Genes assigned to this bin (6):
HanXRQChr04g0118031, HanXRQChr05g0136211, HanXRQChr09g0247861, HanXRQChr09g0247871, HanXRQChr09g0247921, HanXRQChr11g0339901

Identifier: 19.2.2.1.4.3.3.6
Parent bin: Protein homeostasis > ubiquitin-proteasome system > ubiquitin-fold protein conjugation > ubiquitin conjugation (ubiquitylation) > ubiquitin-ligase E3 activities > RING-domain E3 ligase activities > RING-H2-class ligase activities
